Pathway: Histidine metabolism - Paenibacillus mucilaginosus KNP414
KEGG pathway pms00340
Organism: Paenibacillus mucilaginosus KNP414 (Prokaryotes > Bacteria > Bacilli > Paenibacillus)
Genes are placed on KEGG's reference pathway by orthology. The organism may not use every step.
Class: Metabolism > Amino acid metabolism

## Histidine biosynthesis, PRPP => histidine (module M00026, complete in this genome)
(1) 5-Phospho-alpha-D-ribose 1-diphosphate <=> 1-(5-Phospho-D-ribosyl)-ATP. 1-(5-Phospho-D-ribosyl)-ATP + Diphosphate <=> ATP + 5-Phospho-alpha-D-ribose 1-diphosphate (R01071, EC 2.4.2.17). Catalysed by ATP phosphoribosyltransferase: hisG (KNP414_00194); ATP phosphoribosyltransferase regulatory subunit: KNP414_00193.
(2) 1-(5-Phospho-D-ribosyl)-ATP => Phosphoribosyl-AMP. 1-(5-Phospho-D-ribosyl)-ATP + H2O <=> Phosphoribosyl-AMP + Diphosphate (R04035, EC 3.6.1.31). Catalysed by phosphoribosyl-AMP cyclohydrolase / phosphoribosyl-ATP pyrophosphohydrolase: hisI (KNP414_00199).
(3) Phosphoribosyl-AMP => 5-(5-Phospho-D-ribosylaminoformimino)-1-(5-phosphoribosyl)-imidazole-4-carboxamide. Phosphoribosyl-AMP + H2O <=> 5-(5-Phospho-D-ribosylaminoformimino)-1-(5-phosphoribosyl)-imidazole-4-carboxamide (R04037, EC 3.5.4.19). Catalysed by phosphoribosyl-AMP cyclohydrolase / phosphoribosyl-ATP pyrophosphohydrolase: hisI.
(4) 5-(5-Phospho-D-ribosylaminoformimino)-1-(5-phosphoribosyl)-imidazole-4-carboxamide <=> N-(5'-Phospho-D-1'-ribulosylformimino)-5-amino-1-(5''-phospho-D-ribosyl)-4-imidazolecarboxamide (R04640, EC 5.3.1.16). Catalysed by phosphoribosylformimino-5-aminoimidazole carboxamide ribotide isomerase: his-6 (KNP414_05687).
(5) N-(5'-Phospho-D-1'-ribulosylformimino)-5-amino-1-(5''-phospho-D-ribosyl)-4-imidazolecarboxamide => D-erythro-1-(Imidazol-4-yl)glycerol 3-phosphate. N-(5'-Phospho-D-1'-ribulosylformimino)-5-amino-1-(5''-phospho-D-ribosyl)-4-imidazolecarboxamide + L-Glutamine <=> D-erythro-1-(Imidazol-4-yl)glycerol 3-phosphate + 1-(5'-Phosphoribosyl)-5-amino-4-imidazolecarboxamide + L-Glutamate (R04558, EC 4.3.2.10). Catalysed by imidazole glycerol-phosphate synthase subunit HisF: hisF (KNP414_00198); imidazole glycerol-phosphate synthase subunit HisH: hisH (KNP414_00197).
(6) D-erythro-1-(Imidazol-4-yl)glycerol 3-phosphate => 3-(Imidazol-4-yl)-2-oxopropyl phosphate. D-erythro-1-(Imidazol-4-yl)glycerol 3-phosphate <=> 3-(Imidazol-4-yl)-2-oxopropyl phosphate + H2O (R03457, EC 4.2.1.19). Catalysed by imidazoleglycerol-phosphate dehydratase: hisB (KNP414_00196).
(7) 3-(Imidazol-4-yl)-2-oxopropyl phosphate <=> L-Histidinol phosphate. L-Histidinol phosphate + 2-Oxoglutarate <=> 3-(Imidazol-4-yl)-2-oxopropyl phosphate + L-Glutamate (R03243, EC 2.6.1.9). Catalysed by histidinol-phosphate aminotransferase: hisC (KNP414_02798), KNP414_07373.
(8) L-Histidinol phosphate => L-Histidinol. L-Histidinol phosphate + H2O <=> L-Histidinol + Orthophosphate (R03013, EC 3.1.3.15). Catalysed by histidinol-phosphatase (PHP family): KNP414_00200, KNP414_06650.
(9) L-Histidinol => L-Histidinal. L-Histidinol + NAD+ <=> L-Histidinal + NADH + H+ (R03012, EC 1.1.1.23). Catalysed by histidinol dehydrogenase: hisD (KNP414_00195).
(10) L-Histidinal => L-Histidine. L-Histidinal + H2O + NAD+ <=> L-Histidine + NADH + H+ (R01163, EC 1.1.1.23). Catalysed by histidinol dehydrogenase: hisD.

## Histidine degradation, histidine => N-formiminoglutamate => glutamate (module M00045, partly present)
(1) L-Histidine => Urocanate. L-Histidine <=> Urocanate + Ammonia (R01168, EC 4.3.1.3). Catalysed by histidine ammonia-lyase: KNP414_01441.
(2) Urocanate => 4-Imidazolone-5-propanoate. 4-Imidazolone-5-propanoate <=> Urocanate + H2O (R02914, EC 4.2.1.49). Catalysed by urocanate hydratase: hutU (KNP414_01442).
(3) 4-Imidazolone-5-propanoate => N-Formimino-L-glutamate. 4-Imidazolone-5-propanoate + H2O <=> N-Formimino-L-glutamate (R02288, EC 3.5.2.7). Catalysed by imidazolonepropionase: hutI (KNP414_01443).
(4) N-Formimino-L-glutamate => N-Formyl-L-glutamate. Reaction R02286. No gene is listed for this step.
(5) N-Formyl-L-glutamate => L-Glutamate. Reaction R00525. No gene is listed for this step.

## Further reactions
- Imidazole-4-acetaldehyde => Imidazole-4-acetate. Imidazole-4-acetaldehyde + NAD+ + H2O <=> Imidazole-4-acetate + NADH + H+ (R04065, EC 1.2.1.3). Catalysed by aldehyde dehydrogenase (NAD+): dhaS (KNP414_02599), ywdH (KNP414_03414).

## Compounds on the reference map, across all species
L-Glutamate; 2-Oxoglutarate; L-Aspartate; 5-Phospho-alpha-D-ribose 1-diphosphate; L-Histidine; Carnosine; Histamine; N-Formimino-L-glutamate; Urocanate; L-Histidinol; N-Formyl-L-aspartate; N-Formyl-L-glutamate; L-Histidinol phosphate; N(pi)-Methyl-L-histidine; beta-Alanyl-N(pi)-methyl-L-histidine; 3-(Imidazol-4-yl)-2-oxopropyl phosphate; L-Histidinal; 1-(5-Phospho-D-ribosyl)-ATP; Phosphoribosyl-AMP; Imidazole-4-acetate; Imidazol-5-yl-pyruvate; N-Formimino-L-aspartate; 4-Imidazolone-5-propanoate; 1-(5-Phosphoribosyl)imidazole-4-acetate; D-erythro-1-(Imidazol-4-yl)glycerol 3-phosphate; 1-(5'-Phosphoribosyl)-5-amino-4-imidazolecarboxamide; 5-(5-Phospho-D-ribosylaminoformimino)-1-(5-phosphoribosyl)-imidazole-4-carboxamide; N-(5'-Phospho-D-1'-ribulosylformimino)-5-amino-1-(5''-phospho-D-ribosyl)-4-imidazolecarboxamide; N-Methylhistamine; Imidazole-4-acetaldehyde; (1-Ribosylimidazole)-4-acetate; 4-Imidazolone-5-acetate; 4-(beta-Acetylaminoethyl)imidazole; Hydantoin-5-propionate; Imidazole lactate; Ergothioneine; Thiourocanic acid; 4-Oxoglutaramate; Hercynine; Methylimidazole acetaldehyde; Methylimidazoleacetic acid; N-Carbamyl-L-glutamate; Isoglutamine; Formylisoglutamine; Dihydrourocanate; S-(Hercyn-2-yl)-L-cysteine S-oxide; gamma-L-Glutamyl-S-(hercyn-2-yl)-L-cysteine S-oxide

## Modules complete in this genome
- Histidine biosynthesis, PRPP => histidine (M00026)

## Related pathways
- Pentose phosphate pathway; Purine metabolism; Alanine, aspartate and glutamate metabolism
